A KEGG organism pathway
Organism: Aeromonas hydrophila MX16A (Prokaryotes > Bacteria > other Gammaproteobacteria > Aeromonas)
Projected from a reference pathway through KEGG orthologs, so not all of it need apply to this organism.

## Reactions
  Chorismate <=> Isochorismate (R01717, EC 5.4.4.2). Catalysed by isochorismate synthase: BOQ57_12700; menaquinone-specific isochorismate synthase: BOQ57_02570.
  Isochorismate => (2S,3S)-2,3-Dihydro-2,3-dihydroxybenzoate. Isochorismate + H2O <=> (2S,3S)-2,3-Dihydro-2,3-dihydroxybenzoate + Pyruvate (R03037, EC 3.3.2.1). Catalysed by bifunctional isochorismate lyase / aryl carrier protein: BOQ57_12690.
  (2S,3S)-2,3-Dihydro-2,3-dihydroxybenzoate => 2,3-Dihydroxybenzoate. (2S,3S)-2,3-Dihydro-2,3-dihydroxybenzoate + NAD+ <=> 2,3-Dihydroxybenzoate + NADH + H+ (R01505, EC 1.3.1.28). Catalysed by 2,3-dihydro-2,3-dihydroxybenzoate dehydrogenase: BOQ57_12680.
  2,3-Dihydroxybenzoate => Enterochelin. 6 ATP + 3 2,3-Dihydroxybenzoate + 3 L-Serine <=> Enterochelin + 6 AMP + 6 Diphosphate (R07644, EC 6.3.2.14). Catalysed by bifunctional isochorismate lyase / aryl carrier protein: BOQ57_12690; enterobactin synthetase component D / holo-[acyl-carrier protein] synthase: BOQ57_12660; 2,3-dihydroxybenzoate---[aryl-carrier protein] ligase: entE (BOQ57_12695).

Name of this pathway: Biosynthesis of siderophore group nonribosomal peptides - Aeromonas hydrophila MX16A
KEGG pathway aaj01053
Class: Metabolism > Metabolism of terpenoids and polyketides
